Pentose phosphate pathway - Nanchangia anserum
KEGG pathway wik00030
Organism: Nanchangia anserum (Prokaryotes > Bacteria > Actinomycetota > Nanchangia)
The steps and any description are KEGG's general ones. This genome's genes are matched to them by orthology.
Class: Metabolism > Carbohydrate metabolism

[Reactions]
- D-Ribulose 5-phosphate <=> D-Xylulose 5-phosphate (R01529, EC 5.1.3.1). Catalysed by ribulose-phosphate 3-epimerase: rpe (H8R18_04385).
- D-Fructose 6-phosphate <=> alpha-D-Glucose 6-phosphate. alpha-D-Glucose 6-phosphate <=> D-Fructose 6-phosphate (R13199, EC 5.3.1.9). Catalysed by glucose-6-phosphate isomerase: pgi (H8R18_01520).
- alpha-D-Glucose 6-phosphate <=> beta-D-Glucose 6-phosphate (R02739, EC 5.3.1.9). Catalysed by glucose-6-phosphate isomerase: pgi.
- D-Fructose 6-phosphate => D-Fructose 1,6-bisphosphate. ATP + D-Fructose 6-phosphate <=> ADP + D-Fructose 1,6-bisphosphate (R00756, EC 2.7.1.11). Catalysed by 6-phosphofructokinase 2: H8R18_00405.
- D-Ribose 5-phosphate <=> 5-Phospho-alpha-D-ribose 1-diphosphate. ATP + D-Ribose 5-phosphate <=> AMP + 5-Phospho-alpha-D-ribose 1-diphosphate (R01049, EC 2.7.6.1). Catalysed by ribose-phosphate pyrophosphokinase: H8R18_02355.
- 2-Dehydro-3-deoxy-D-gluconate => 2-Dehydro-3-deoxy-6-phospho-D-gluconate. ATP + 2-Dehydro-3-deoxy-D-gluconate <=> ADP + 2-Dehydro-3-deoxy-6-phospho-D-gluconate (R01541, EC 2.7.1.45). Catalysed by 2-dehydro-3-deoxygluconokinase: H8R18_00305.
- D-Fructose 6-phosphate <=> D-Fructose 1,6-bisphosphate. Diphosphate + D-Fructose 6-phosphate <=> Orthophosphate + D-Fructose 1,6-bisphosphate (R00764, EC 2.7.1.90). Catalysed by diphosphate-dependent phosphofructokinase: H8R18_04660.
- alpha-D-Glucose 6-phosphate <=> beta-D-Fructose 6-phosphate (R02740, EC 5.3.1.9). Catalysed by glucose-6-phosphate isomerase: pgi.
- D-Ribose <=> D-Ribose 5-phosphate. ATP + D-Ribose <=> ADP + D-Ribose 5-phosphate (R01051, EC 2.7.1.15). Catalysed by ribokinase: H8R18_05050.
- 2-Deoxy-D-ribose 5-phosphate <=> D-Glyceraldehyde 3-phosphate. 2-Deoxy-D-ribose 5-phosphate <=> D-Glyceraldehyde 3-phosphate + Acetaldehyde (R01066, EC 4.1.2.4). Catalysed by deoxyribose-phosphate aldolase: H8R18_00125.
- Deoxyribose <=> 2-Deoxy-D-ribose 5-phosphate. 2-Deoxy-D-ribose 5-phosphate + ADP <=> Deoxyribose + ATP (R02750, EC 2.7.1.15). Catalysed by ribokinase: H8R18_05050.

[Modules complete in this genome]
- PRPP biosynthesis, ribose-5P => PRPP (M00005)
